Acarbose and validamycin biosynthesis - Rhodothermaceae bacterium RA
KEGG pathway rbar00525
Organism: Rhodothermaceae bacterium RA (Prokaryotes > Bacteria > Rhodothermota > unclassified Rhodothermaceae)
Derived from the reference map by orthology, which does not show that the pathway is active here.
Class: Metabolism > Biosynthesis of other secondary metabolites

[Reactions]
  D-Glucose 1-phosphate => dTDP-glucose. dTTP + D-Glucose 1-phosphate <=> Diphosphate + dTDP-glucose (R02328, EC 2.7.7.24). Catalysed by glucose-1-phosphate thymidylyltransferase: AWN76_015365, AWN76_017905.
  dTDP-glucose => dTDP-4-oxo-6-deoxy-D-glucose. dTDP-glucose <=> dTDP-4-oxo-6-deoxy-D-glucose + H2O (R06513, EC 4.2.1.46). Catalysed by dTDP-glucose 4,6-dehydratase: AWN76_000945, AWN76_015355, AWN76_009205.
